beta-Alanine metabolism - Deinococcus ficus
KEGG pathway dfc00410
Organism: Deinococcus ficus (Prokaryotes > Bacteria > Deinococcota > Deinococcus)
Genes are placed on KEGG's reference pathway by orthology. The organism may not use every step.
Class: Metabolism > Metabolism of other amino acids

## Reactions
* beta-Alanine <=> 3-Oxopropanoate. beta-Alanine + 2-Oxoglutarate <=> 3-Oxopropanoate + L-Glutamate (R00908, EC 2.6.1.19). Catalysed by 4-aminobutyrate aminotransferase: DFI_08965.
* beta-Alanine => Pantothenate. ATP + (R)-Pantoate + beta-Alanine <=> AMP + Diphosphate + Pantothenate (R02473, EC 6.3.2.1). Catalysed by pantoate--beta-alanine ligase: DFI_03870.
* L-Aspartate => beta-Alanine. L-Aspartate <=> beta-Alanine + CO2 (R00489, EC 4.1.1.11). Catalysed by aspartate 1-decarboxylase: DFI_03940.
* 3-Ureidopropionate <=> beta-Alanine. 3-Ureidopropionate + H2O <=> beta-Alanine + CO2 + Ammonia (R00905, EC 3.5.1.6). Catalysed by beta-ureidopropionase / N-carbamoyl-L-amino-acid hydrolase: DFI_16080.
* 3-Aminopropanal => beta-Alanine. 3-Aminopropanal + NAD+ + H2O <=> beta-Alanine + NADH + H+ (R00904, EC 1.2.1.3). Catalysed by aldehyde dehydrogenase (NAD+): DFI_01415.
* 4-Aminobutyraldehyde => 4-Aminobutanoate. 4-Aminobutyraldehyde + NAD+ + H2O <=> 4-Aminobutanoate + NADH + H+ (R02549, EC 1.2.1.3). Catalysed by aldehyde dehydrogenase (NAD+): DFI_01415.
